A KEGG organism pathway
Organism: Candidatus Haliotispira prima (Prokaryotes > Bacteria > Spirochaetota > Haliotispira)
Projected from a reference pathway through KEGG orthologs, so not all of it need apply to this organism.
Only part of this genome's gene assignments is listed here.

Reactions
UDP-N-acetyl-alpha-D-glucosamine => UDP-N-acetyl-3-(1-carboxyvinyl)-D-glucosamine. Phosphoenolpyruvate + UDP-N-acetyl-alpha-D-glucosamine <=> UDP-N-acetyl-3-(1-carboxyvinyl)-D-glucosamine + Orthophosphate (R00660, EC 2.5.1.7). Catalysed by UDP-N-acetylglucosamine 1-carboxyvinyltransferase: murA (P0082_04145).
UDP-N-acetylmuramate => UDP-N-acetylmuramoyl-L-alanine. ATP + UDP-N-acetylmuramate + L-Alanine <=> ADP + Orthophosphate + UDP-N-acetylmuramoyl-L-alanine (R03193, EC 6.3.2.8). Catalysed by UDP-N-acetylmuramate--alanine ligase: murC (P0082_05915).
UDPMurNAc(oyl-L-Ala-D-gamma-Glu-L-Lys-D-Ala-D-Ala) + di-trans,poly-cis-Undecaprenyl phosphate => MurAc(oyl-L-Ala-D-gamma-Glu-L-Lys-D-Ala-D-Ala)-diphospho-undecaprenol. UDPMurNAc(oyl-L-Ala-D-gamma-Glu-L-Lys-D-Ala-D-Ala) + di-trans,poly-cis-Undecaprenyl phosphate <=> UMP + MurAc(oyl-L-Ala-D-gamma-Glu-L-Lys-D-Ala-D-Ala)-diphospho-undecaprenol (R05629, EC 2.7.8.13). Catalysed by phospho-N-acetylmuramoyl-pentapeptide-transferase: mraY (P0082_09660).
UDP-N-acetylmuramoyl-L-alanyl-D-glutamate => UDP-N-acetylmuramoyl-L-alanyl-gamma-D-glutamyl-meso-2,6-diaminopimelate. ATP + UDP-N-acetylmuramoyl-L-alanyl-D-glutamate + meso-2,6-Diaminoheptanedioate <=> ADP + Orthophosphate + UDP-N-acetylmuramoyl-L-alanyl-gamma-D-glutamyl-meso-2,6-diaminopimelate (R02788, EC 6.3.2.13). Catalysed by UDP-N-acetylmuramoyl-L-alanyl-D-glutamate--2,6-diaminopimelate ligase: P0082_03700.
UDP-N-acetylmuramoyl-L-alanyl-D-glutamyl-6-carboxy-L-lysyl-D-alanyl-D-alanine + di-trans,poly-cis-Undecaprenyl phosphate => Undecaprenyl-diphospho-N-acetylmuramoyl-L-alanyl-D-glutamyl-meso-2,6-diaminopimeloyl-D-alanyl-D-alanine. UDP-N-acetylmuramoyl-L-alanyl-D-glutamyl-6-carboxy-L-lysyl-D-alanyl-D-alanine + di-trans,poly-cis-Undecaprenyl phosphate <=> UMP + Undecaprenyl-diphospho-N-acetylmuramoyl-L-alanyl-D-glutamyl-meso-2,6-diaminopimeloyl-D-alanyl-D-alanine (R05630, EC 2.7.8.13). Catalysed by phospho-N-acetylmuramoyl-pentapeptide-transferase: mraY.
trans,trans-Farnesyl diphosphate => di-trans,poly-cis-Undecaprenyl diphosphate. trans,trans-Farnesyl diphosphate + 8 Isopentenyl diphosphate <=> di-trans,poly-cis-Undecaprenyl diphosphate + 8 Diphosphate (R06447, EC 2.5.1.31). Catalysed by undecaprenyl diphosphate synthase: uppS (P0082_06235).

Other genes on the map
mtgA (P0082_03320): peptidoglycan glycosyltransferase [K03814; EC 2.4.99.28]
mrdA (P0082_12270): penicillin-binding protein 2 [K05515; EC 3.4.16.4]

Name of this pathway: Peptidoglycan biosynthesis - Candidatus Haliotispira prima
KEGG pathway hpri00550
Class: Metabolism > Glycan biosynthesis and metabolism

Peptidoglycan is a macromolecule made of long aminosugar strands cross-linked by short peptides. It forms the cell wall in bacteria surrounding the cytoplasmic membrane. The glycan strands are typically comprised of repeating N-acetylglucosamine (GlcNAc) and N-acetylmuramic acid (MurNAc) disaccharides. Each MurNAc is linked to a peptide of three to five amino acid residues. Disaccharide subunits are first assembled on the cytoplasmic side of the bacterial membrane on a polyisoprenoid anchor (lipid I and II). Polymerization of disaccharide subunits by transglycosylases and cross-linking of glycan strands by transpeptidases occur on the other side of the membrane. Bacterial cell wall biosynthesis inhibitors form a major class of antibiotics.
